A KEGG organism pathway
Organism: Shewanella marisflavi (Prokaryotes > Bacteria > other Gammaproteobacteria > Shewanella)
Projected from a reference pathway through KEGG orthologs, so not all of it need apply to this organism.

Reaction sequence 1:
(1) L-Aspartate => 4-Phospho-L-aspartate. ATP + L-Aspartate <=> ADP + 4-Phospho-L-aspartate (R00480, EC 2.7.2.4). Catalysed by aspartate kinase: CFF01_15605; bifunctional aspartokinase / homoserine dehydrogenase 1: CFF01_14005; bifunctional aspartokinase / homoserine dehydrogenase 2: CFF01_02490.
(2) 4-Phospho-L-aspartate => L-Aspartate 4-semialdehyde. L-Aspartate 4-semialdehyde + Orthophosphate + NADP+ <=> 4-Phospho-L-aspartate + NADPH + H+ (R02291, EC 1.2.1.11). Catalysed by aspartate-semialdehyde dehydrogenase: CFF01_07785.
(3) L-Aspartate 4-semialdehyde => (2S,4S)-4-Hydroxy-2,3,4,5-tetrahydrodipicolinate. L-Aspartate 4-semialdehyde + Pyruvate <=> (2S,4S)-4-Hydroxy-2,3,4,5-tetrahydrodipicolinate + H2O (R10147, EC 4.3.3.7). Catalysed by 4-hydroxy-tetrahydrodipicolinate synthase: CFF01_10120.
(4) (2S,4S)-4-Hydroxy-2,3,4,5-tetrahydrodipicolinate => 2,3,4,5-Tetrahydrodipicolinate. 2,3,4,5-Tetrahydrodipicolinate + NAD+ + H2O <=> (2S,4S)-4-Hydroxy-2,3,4,5-tetrahydrodipicolinate + NADH + H+ (R04198, EC 1.17.1.8). Catalysed by 4-hydroxy-tetrahydrodipicolinate reductase: CFF01_05190. Alternatively: 2,3,4,5-Tetrahydrodipicolinate + NADP+ + H2O <=> (2S,4S)-4-Hydroxy-2,3,4,5-tetrahydrodipicolinate + NADPH + H+ (R04199, EC 1.17.1.8). Catalysed by 4-hydroxy-tetrahydrodipicolinate reductase: CFF01_05190.
(5) 2,3,4,5-Tetrahydrodipicolinate => N-Succinyl-2-L-amino-6-oxoheptanedioate. Succinyl-CoA + 2,3,4,5-Tetrahydrodipicolinate + H2O <=> CoA + N-Succinyl-2-L-amino-6-oxoheptanedioate (R04365, EC 2.3.1.117). Catalysed by 2,3,4,5-tetrahydropyridine-2,6-dicarboxylate N-succinyltransferase: dapD (CFF01_06125).
(6) N-Succinyl-2-L-amino-6-oxoheptanedioate <=> N-Succinyl-LL-2,6-diaminoheptanedioate. N-Succinyl-LL-2,6-diaminoheptanedioate + 2-Oxoglutarate <=> N-Succinyl-2-L-amino-6-oxoheptanedioate + L-Glutamate (R04475, EC 2.6.1.17). Catalysed by acetylornithine/N-succinyldiaminopimelate aminotransferase: CFF01_02835.
(7) N-Succinyl-LL-2,6-diaminoheptanedioate => LL-2,6-Diaminoheptanedioate. N-Succinyl-LL-2,6-diaminoheptanedioate + H2O <=> Succinate + LL-2,6-Diaminoheptanedioate (R02734, EC 3.5.1.18). Catalysed by succinyl-diaminopimelate desuccinylase: CFF01_05435, CFF01_10050.
(8) LL-2,6-Diaminoheptanedioate <=> meso-2,6-Diaminoheptanedioate (R02735, EC 5.1.1.7). Catalysed by diaminopimelate epimerase: CFF01_01585.
(9) meso-2,6-Diaminoheptanedioate => L-Lysine. meso-2,6-Diaminoheptanedioate <=> L-Lysine + CO2 (R00451, EC 4.1.1.20). Catalysed by diaminopimelate decarboxylase: lysA (CFF01_01580).

Further reactions:
  meso-2,6-Diaminoheptanedioate => UDP-N-acetylmuramoyl-L-alanyl-gamma-D-glutamyl-meso-2,6-diaminopimelate. ATP + UDP-N-acetylmuramoyl-L-alanyl-D-glutamate + meso-2,6-Diaminoheptanedioate <=> ADP + Orthophosphate + UDP-N-acetylmuramoyl-L-alanyl-gamma-D-glutamyl-meso-2,6-diaminopimelate (R02788, EC 6.3.2.13). Catalysed by UDP-N-acetylmuramoyl-L-alanyl-D-glutamate--2,6-diaminopimelate ligase: CFF01_17020.
  UDP-N-acetylmuramoyl-L-alanyl-gamma-D-glutamyl-meso-2,6-diaminopimelate => UDP-N-acetylmuramoyl-L-alanyl-D-glutamyl-6-carboxy-L-lysyl-D-alanyl-D-alanine. ATP + UDP-N-acetylmuramoyl-L-alanyl-gamma-D-glutamyl-meso-2,6-diaminopimelate + D-Alanyl-D-alanine <=> ADP + Orthophosphate + UDP-N-acetylmuramoyl-L-alanyl-D-glutamyl-6-carboxy-L-lysyl-D-alanyl-D-alanine (R04617, EC 6.3.2.10). Catalysed by UDP-N-acetylmuramoyl-tripeptide--D-alanyl-D-alanine ligase: CFF01_17015.
  L-Homoserine <=> L-Aspartate 4-semialdehyde. L-Homoserine + NAD+ <=> L-Aspartate 4-semialdehyde + NADH + H+ (R01773, EC 1.1.1.3). Catalysed by bifunctional aspartokinase / homoserine dehydrogenase 1: CFF01_14005; bifunctional aspartokinase / homoserine dehydrogenase 2: CFF01_02490.
  L-Homoserine <=> L-Aspartate 4-semialdehyde. L-Homoserine + NADP+ <=> L-Aspartate 4-semialdehyde + NADPH + H+ (R01775, EC 1.1.1.3). Catalysed by bifunctional aspartokinase / homoserine dehydrogenase 1: CFF01_14005; bifunctional aspartokinase / homoserine dehydrogenase 2: CFF01_02490.

Name of this pathway: Lysine biosynthesis - Shewanella marisflavi
KEGG pathway smav00300
Class: Metabolism > Amino acid metabolism

Modules complete in this genome:
  Lysine biosynthesis, succinyl-DAP pathway, aspartate => lysine (M00016)
